Pathway: Circadian entrainment - Sturnira hondurensis
KEGG pathway shon04713
Organism: Sturnira hondurensis (Eukaryotes > Animals > Mammals > Chiroptera)
The steps and any description are KEGG's general ones. This genome's genes are matched to them by orthology.
Class: Organismal Systems > Environmental adaptation

Circadian entrainment is a fundamental property by which the period of the internal biological clock is entrained by recurring exogenous signals, such that the organism's endocrine and behavioral rhythms are synchronized to environmental cues. In mammals, a master clock is located in the suprachiasmatic nuclei (SCN) of the hypothalamus and may synchronize circadian oscillators in peripheral tissues. Light signal is the dominant synchronizer for master SCN clock. Downstream from the retina, glutamate and PACAP are released and trigger the activation of signal transduction cascades, including CamKII and nNOS activity, cAMP- and cGMP-dependent protein kinases, and mitogen-activated protein kinase (MAPK). Of non-photic entrainment, important phase shifting capabilities have been found for melatonin, which inhibits light-induced phase shifts through inhibition of adenylate cyclase (AC). Multiple entrainment pathways converge into CREB regulation. In turn, phosphorylated CREB activates clock gene expression.

[Interactions and regulation (reference wiring, genes placed by orthology)]
- ITPR1/ITPR3 is linked to NOS1 and CALM1 group (CALM1, CALML4, CALM3, CALML6, CALML3, CALM2, 118990028 [CALM], 118999921 [CALM], 119000796 [CALM], 119001010 [CALM]) via Calcium cation.
- CALM1 group activates CAMK2D group (CAMK2D, CAMK2B, CAMK2A, CAMK2G).
- CAMK2D group activates NOS1 by phosphorylation.
- CAMK2D group indirectly activates MAPK3/MAPK1.
- NOS1 is linked to MAPK3/MAPK1 and RASD1 via Nitric oxide.
- NOS1 binds 118979280 [NOS1AP].
- 118979280 [NOS1AP] binds RASD1.
- RASD1 activates GNAI2 group (GNAI2, GNAI3, GNAI1, GNAO1, GNB1, GNB2, GNB3, GNB4, GNB5, GNG2, GNG3, GNG4, GNG5, GNG7, GNG8, GNG10, GNG11, GNG14, GNG12, GNG13, GNGT1, GNGT2, 119001978 [GNG5], 118980212 [GNG11]).
- GNAI2 group indirectly activates MAPK3/MAPK1.
- MAPK3/MAPK1 activates RPS6KA5 by phosphorylation.
- RPS6KA5 activates CREB1 by phosphorylation.
- CREB1 induces expression of PER1/PER2/PER3 and FOS.
- RYR1/RYR2/RYR3 is linked to NOS1 and CALM1 group via Calcium cation.
- L-Glutamate is linked to GRIA1 group (GRIA1, GRIA2, GRIA3, GRIA4) and GRIN1 group (GRIN1, GRIN2A, GRIN2B, GRIN2C) (relation type not given).
- GRIN1 group is linked to NOS1 and CALM1 group via Calcium cation.
- GRIN1 group indirectly activates CACNA1G/CACNA1H/CACNA1I.
- CACNA1G/CACNA1H/CACNA1I is linked to NOS1 and CALM1 group via Calcium cation.
- GRIA1 group indirectly activates GRIN1 group.
- GRIN1 group indirectly activates CACNA1C/CACNA1D.
- CACNA1C/CACNA1D is linked to CALM1 group and NOS1 via Calcium cation.
- NOS1 is linked to GUCY1A2/GUCY1A1/GUCY1B1 via Nitric oxide.
- GUCY1A2/GUCY1A1/GUCY1B1 is linked to PRKG1/PRKG2 via 3',5'-Cyclic GMP.
- PRKG1/PRKG2 indirectly activates CREB1.
- ADCYAP1 activates ADCYAP1R1.
- ADCYAP1R1 activates GNB1 group (GNB1, GNB2, GNB3, GNB4, GNB5, GNG2, GNG3, GNG4, GNG5, GNG7, GNG8, GNG10, GNG11, GNG14, GNG12, GNG13, GNGT1, GNGT2, 118996538 [GNAS], 118996540 [GNAS], 119001978 [GNG5], 118980212 [GNG11]).
- GNB1 group activates ADCY1 group (ADCY1, ADCY2, ADCY3, ADCY4, ADCY5, ADCY6, ADCY7, ADCY8, ADCY9, ADCY10, 118991198 [ADCY10]).
- ADCY1 group is linked to PRKACA/PRKACB via 3',5'-Cyclic AMP.
- PRKACA/PRKACB activates CREB1 by phosphorylation.
- PRKACA/PRKACB indirectly activates RPS6KA5.
- ADCYAP1R1 activates 118996538 [GNAS]/118996540 [GNAS].
- 118996538 [GNAS]/118996540 [GNAS] activates ADCY1 group.
- 118996538 [GNAS]/118996540 [GNAS] dissociates from GNB2 group (GNB1, GNB2, GNB3, GNB4, GNB5, GNG2, GNG3, GNG4, GNG5, GNG7, GNG8, GNG10, GNG11, GNG14, GNG12, GNG13, GNGT1, GNGT2, 119001978 [GNG5], 118980212 [GNG11]).
- GNB2 group indirectly activates MAPK3/MAPK1.
- RASD1 indirectly inhibits GNB2 group and PRKACA/PRKACB.
- Melatonin is linked to MTNR1A (relation type not given).
- MTNR1A activates GNAI3 group (GNAI2, GNAI3, GNAI1, GNB1, GNB2, GNB3, GNB4, GNB5, GNG2, GNG3, GNG4, GNG5, GNG7, GNG8, GNG10, GNG11, GNG14, GNG12, GNG13, GNGT1, GNGT2, 119001978 [GNG5], 118980212 [GNG11]).
- GNAI3 group inhibits ADCY1 group.
- GNAI3 group activates KCNJ3 group (KCNJ3, KCNJ6, KCNJ9, KCNJ5).
- GNAQ group (GNAQ, GNB1, GNB2, GNB3, GNB4, GNB5, GNG2, GNG3, GNG4, GNG5, GNG7, GNG8, GNG10, GNG11, GNG14, GNG12, GNG13, GNGT1, GNGT2, 119001978 [GNG5], 118980212 [GNG11]) activates PLCB4 group (PLCB4, PLCB1, PLCB3, PLCB2).
- PLCB4 group is linked to PRKCA/PRKCB/PRKCG via Diacylglycerol.

[Genes]
- CALM1 (118976572): calmodulin-1 [K02183]
- 118990028: calmodulin-1 [K02183]
- CALML4 (118992351): LOW QUALITY PROTEIN: calmodulin-like protein 4 [K02183]
- CALM3 (118995942): calmodulin-3 [K02183]
- CALML6 (118998106): calmodulin-like protein 6 [K02183]
- 118999921: calmodulin-alpha-like [K02183]
- 119000796: calmodulin-A-like [K02183]
- CALML3 (119000797): calmodulin-like protein 3 [K02183]
- 119001010: calmodulin-2/4 [K02183]
- CALM2 (119001255): calmodulin-2 [K02183]
- PER2 (119003050): period circadian protein homolog 2 [K02633]
- PRKCA (119003729): protein kinase C alpha type [K02677; EC 2.7.11.13]
- MTNR1A (118992993): melatonin receptor type 1A [K04285]
- PRKACA (118984085): cAMP-dependent protein kinase catalytic subunit alpha [K04345; EC 2.7.11.11]
- PRKACB (118997372): cAMP-dependent protein kinase catalytic subunit beta isoform X1 [K04345; EC 2.7.11.11]
- GNG14 (118984142): putative guanine nucleotide-binding protein G(I)/G(S)/G(O) subunit gamma-14 isoform X1 [K04347]
- GNG12 (118984613): guanine nucleotide-binding protein G(I)/G(S)/G(O) subunit gamma-12 [K04347]
- MAPK3 (119000423): mitogen-activated protein kinase 3 [K04371; EC 2.7.11.24]
- MAPK1 (119001903): mitogen-activated protein kinase 1 [K04371; EC 2.7.11.24]
- FOS (118976823): proto-oncogene c-Fos [K04379]
- RPS6KA5 (118976567): ribosomal protein S6 kinase alpha-5 isoform X1 [K04445; EC 2.7.11.1]
- CAMK2D (118980016): calcium/calmodulin-dependent protein kinase type II subunit delta isoform X1 [K04515; EC 2.7.11.17]
- CAMK2B (118983461): calcium/calmodulin-dependent protein kinase type II subunit beta isoform X1 [K04515; EC 2.7.11.17]
- CAMK2A (118986155): calcium/calmodulin-dependent protein kinase type II subunit alpha isoform X1 [K04515; EC 2.7.11.17]
- CAMK2G (118993496): calcium/calmodulin-dependent protein kinase type II subunit gamma isoform X1 [K04515; EC 2.7.11.17]
- GNAO1 (118983964): guanine nucleotide-binding protein G(o) subunit alpha isoform X1 [K04534]
- GNB1 (118998185): guanine nucleotide-binding protein G(I)/G(S)/G(T) subunit beta-1 [K04536]
- GNB2 (118992860): guanine nucleotide-binding protein G(I)/G(S)/G(T) subunit beta-2 [K04537]
- GNB4 (118995666): guanine nucleotide-binding protein subunit beta-4 [K04538]
- GNB5 (118992638): guanine nucleotide-binding protein subunit beta-5 isoform X1 [K04539]
- GNG3 (118991623): guanine nucleotide-binding protein G(I)/G(S)/G(O) subunit gamma-3 [K04540]
- GNG4 (118980656): guanine nucleotide-binding protein G(I)/G(S)/G(O) subunit gamma-4 [K04541]
- GNG5 (118997366): guanine nucleotide-binding protein G(I)/G(S)/G(O) subunit gamma-5 [K04542]
- 119001978: LOW QUALITY PROTEIN: guanine nucleotide-binding protein G(I)/G(S)/G(O) subunit gamma-5-like [K04542]
- GNG7 (118984459): guanine nucleotide-binding protein G(I)/G(S)/G(O) subunit gamma-7 [K04543]
- GNG8 (118995956): guanine nucleotide-binding protein G(I)/G(S)/G(O) subunit gamma-8 [K04544]
- GNG10 (118979604): guanine nucleotide-binding protein G(I)/G(S)/G(O) subunit gamma-10 [K04545]
- 118980212: LOW QUALITY PROTEIN: guanine nucleotide-binding protein G(I)/G(S)/G(O) subunit gamma-11-like [K04546]
- GNG11 (118987353): guanine nucleotide-binding protein G(I)/G(S)/G(O) subunit gamma-11 [K04546]
- GNG13 (118978877): guanine nucleotide-binding protein G(I)/G(S)/G(O) subunit gamma-13 [K04547]
- GNGT1 (118987352): guanine nucleotide-binding protein G(T) subunit gamma-T1 [K04548]
- GNGT2 (118978071): guanine nucleotide-binding protein G(I)/G(S)/G(O) subunit gamma-T2 [K04549]
- ADCYAP1R1 (118983555): pituitary adenylate cyclase-activating polypeptide type I receptor [K04587]
- GNAI2 (118989455): guanine nucleotide-binding protein G(i) subunit alpha-2 [K04630]
- GNAI3 (118990034): guanine nucleotide-binding protein G(i) subunit alpha [K04630]
- GNAI1 (119000994): guanine nucleotide-binding protein G(i) subunit alpha-1 [K04630]
- 118996538: guanine nucleotide-binding protein G(s) subunit alpha-like isoform X1 [K04632]
- 118996540: neuroendocrine secretory protein 55-like [K04632]
- GNAQ (118976055): guanine nucleotide-binding protein G(q) subunit alpha [K04634]
- CACNA1C (118999983): voltage-dependent L-type calcium channel subunit alpha-1C isoform X1 [K04850]
- CACNA1D (118983345): voltage-dependent L-type calcium channel subunit alpha-1D isoform X1 [K04851]
- CACNA1G (118994238): voltage-dependent calcium channel T type alpha-1G [K04854]
- CACNA1H (118978813): voltage-dependent calcium channel T type alpha-1H [K04855]
- CACNA1I (119002331): voltage-dependent calcium channel T type alpha-1I [K04856]
- ITPR1 (118989408): inositol 1,4,5-trisphosphate receptor type 1 isoform X1 [K04958]
- ITPR3 (118991502): inositol 1,4,5-trisphosphate receptor type 3 [K04960]
- RYR1 (118976360): ryanodine receptor 1 [K04961]
- RYR2 (118980680): ryanodine receptor 2 [K04962]
- RYR3 (118993638): ryanodine receptor 3 [K04963]
- KCNJ3 (118974427): G protein-activated inward rectifier potassium channel 1 [K04997]
- KCNJ5 (118981486): G protein-activated inward rectifier potassium channel 4 [K04999]
- KCNJ6 (118983288): G protein-activated inward rectifier potassium channel 2 [K05000]
- KCNJ9 (118996419): G protein-activated inward rectifier potassium channel 3 [K05002]
- GRIA1 (118986125): glutamate receptor 1 [K05197]
- GRIA2 (118995350): glutamate receptor 2 [K05198]
- GRIA3 (118974585): glutamate receptor 3 [K05199]
- GRIA4 (118988255): glutamate receptor 4 [K05200]
- GRIN1 (118980121): glutamate receptor ionotropic, NMDA 1 isoform X1 [K05208]
- GRIN2A (119002924): glutamate receptor ionotropic, NMDA 2A [K05209]
- GRIN2B (118978468): glutamate receptor ionotropic, NMDA 2B [K05210]
- GRIN2C (119000893): glutamate receptor ionotropic, NMDA 2C isoform X1 [K05211]
- ADCYAP1 (118976793): pituitary adenylate cyclase-activating polypeptide isoform X1 [K05262]
- PLCB4 (118990867): 1-phosphatidylinositol 4,5-bisphosphate phosphodiesterase beta-4 isoform X1 [K05858; EC 3.1.4.11]
- PLCB1 (118990869): 1-phosphatidylinositol 4,5-bisphosphate phosphodiesterase beta-1 isoform X1 [K05858; EC 3.1.4.11]
- PLCB3 (118991671): 1-phosphatidylinositol 4,5-bisphosphate phosphodiesterase beta-3 [K05858; EC 3.1.4.11]
- PLCB2 (118993594): 1-phosphatidylinositol 4,5-bisphosphate phosphodiesterase beta-2 [K05858; EC 3.1.4.11]
- CREB1 (118985184): cyclic AMP-responsive element-binding protein 1 isoform X1 [K05870]
- PRKG1 (119001529): cGMP-dependent protein kinase 1 isoform X1 [K07376; EC 2.7.11.12]
- GNB3 (119002185): guanine nucleotide-binding protein G(I)/G(S)/G(T) subunit beta-3 [K07825]
- GNG2 (118992392): guanine nucleotide-binding protein G(I)/G(S)/G(O) subunit gamma-2 [K07826]
- RASD1 (119002724): RAS, dexamethasone-induced Ras-related protein 1 [K07843]
- ADCY1 (118983483): adenylate cyclase type 1 isoform X1 [K08041; EC 4.6.1.1]
- ADCY2 (118998674): adenylate cyclase type 2 isoform X1 [K08042; EC 4.6.1.1]
- ADCY3 (119001392): adenylate cyclase type 3 isoform X1 [K08043; EC 4.6.1.1]
- ADCY4 (118980863): adenylate cyclase type 4 isoform X1 [K08044; EC 4.6.1.1]
- ADCY5 (118990736): adenylate cyclase type 5 isoform X1 [K08045; EC 4.6.1.1]
- ADCY6 (118976509): adenylate cyclase type 6 [K08046; EC 4.6.1.1]
- ADCY7 (119001137): adenylate cyclase type 7 isoform X1 [K08047; EC 4.6.1.1]
- ADCY8 (118988683): adenylate cyclase type 8 isoform X1 [K08048; EC 4.6.1.1]
- ADCY9 (118975805): adenylate cyclase type 9 [K08049; EC 4.6.1.1]
- ADCY10 (118979167): adenylate cyclase type 10 [K11265; EC 4.6.1.1]
- 118991198: adenylate cyclase 10 [K11265; EC 4.6.1.1]
- GUCY1A2 (118988251): guanylate cyclase soluble subunit alpha-2 [K12318; EC 4.6.1.2]
- GUCY1A1 (118995343): guanylate cyclase soluble subunit alpha-1 [K12318; EC 4.6.1.2]
- GUCY1B1 (118995344): guanylate cyclase soluble subunit beta-1 isoform X1 [K12319; EC 4.6.1.2]
- NOS1 (118991149): nitric oxide synthase, brain [K13240; EC 1.14.13.39]
- 118979280: carboxyl-terminal PDZ ligand of neuronal nitric oxide synthase protein [K16513]
- PRKG2 (118990410): cGMP-dependent protein kinase 2 isoform X1 [K19477; EC 2.7.11.12]
- PRKCB (119004000): protein kinase C beta type isoform X1 [K19662; EC 2.7.11.13]
- PRKCG (118986634): protein kinase C gamma type isoform X1 [K19663; EC 2.7.11.13]
- PER1 (118974609): period circadian protein 1 [K21944]
- PER3 (118998128): period circadian protein 3 [K21945]
